Organism: Rattus norvegicus (translated from human by orthology)

Regulation collected from pathway and interaction resources:
1. Binding partners, no direction known: Csnk2b [HINT, IntAct; PMID 33961781, 21988832]

Target: Phrf1
Identifier: Q63625
Protein name: PHD and RING finger domain-containing protein 1